# Carbon fixation pathways in prokaryotes - Alkalihalobacillus sp. LMS39
KEGG pathway alkl00720
Organism: Alkalihalobacillus sp. LMS39 (Prokaryotes > Bacteria > Bacilli > Alkalihalobacillus)
Projected from a reference pathway through KEGG orthologs, so not all of it need apply to this organism.
Class: Metabolism > Energy metabolism

## Phosphate acetyltransferase-acetate kinase pathway, acetyl-CoA => acetate (module M00579, complete in this genome)
1. Acetyl-CoA <=> Acetyl phosphate. Acetyl-CoA + Orthophosphate <=> CoA + Acetyl phosphate (R00230, EC 2.3.1.8). Catalysed by phosphate acetyltransferase: pta (MM271_22950).
2. Acetyl phosphate <=> Acetate. ATP + Acetate <=> ADP + Acetyl phosphate (R00315, EC 2.7.2.1). Catalysed by acetate kinase: MM271_19990.

## Reductive citrate cycle (Arnon-Buchanan cycle) (module M00173, partly present)
1. Acetyl-CoA => Pyruvate. 2 Reduced ferredoxin + Acetyl-CoA + CO2 + 2 H+ <=> 2 Oxidized ferredoxin + Pyruvate + CoA (R01196, EC 1.2.7.1, 1.2.7.11). Catalysed by pyruvate ferredoxin oxidoreductase alpha subunit: MM271_02670; pyruvate ferredoxin oxidoreductase gamma subunit: MM271_02675; 2-oxoglutarate/2-oxoacid ferredoxin oxidoreductase subunit beta: MM271_16260.
2. Pyruvate => Phosphoenolpyruvate. Reaction R00199 or R00206. No gene is listed for this step.
3. Phosphoenolpyruvate => Oxaloacetate. Reaction R00345. No gene is listed for this step.
* Alternative to steps 2-3: Pyruvate => Oxaloacetate. ATP + Pyruvate + HCO3- <=> ADP + Orthophosphate + Oxaloacetate (R00344, EC 6.4.1.1). Catalysed by pyruvate carboxylase: pyc (MM271_17385).
4. Oxaloacetate => (S)-Malate. (S)-Malate + NAD+ <=> Oxaloacetate + NADH + H+ (R00342, EC 1.1.1.37). Catalysed by malate dehydrogenase: mdh (MM271_19835).
5. (S)-Malate <=> Fumarate. (S)-Malate <=> Fumarate + H2O (R01082, EC 4.2.1.2). Catalysed by fumarate hydratase, class I: MM271_03300; fumarate hydratase, class II: fumC (MM271_18175).
6. Fumarate <=> Succinate. Quinone + Succinate <=> Hydroquinone + Fumarate (R02164, EC 1.3.5.1). Catalysed by succinate dehydrogenase flavoprotein subunit: sdhA (MM271_19580); succinate dehydrogenase iron-sulfur subunit: sdhB (MM271_19575); succinate dehydrogenase cytochrome b subunit: MM271_19585.
7. Succinate => Succinyl-CoA. ATP + Succinate + CoA <=> ADP + Orthophosphate + Succinyl-CoA (R00405, EC 6.2.1.5). Catalysed by succinyl-CoA synthetase alpha subunit: sucD (MM271_16720); succinyl-CoA synthetase beta subunit: sucC (MM271_16725).
8. Succinyl-CoA => 2-Oxoglutarate. 2 Reduced ferredoxin + Succinyl-CoA + CO2 + 2 H+ <=> 2 Oxidized ferredoxin + 2-Oxoglutarate + CoA (R01197, EC 1.2.7.11, 1.2.7.3). Catalysed by 2-oxoglutarate/2-oxoacid ferredoxin oxidoreductase subunit beta: MM271_16260.
9. 2-Oxoglutarate => Isocitrate. Isocitrate + NADP+ <=> 2-Oxoglutarate + CO2 + NADPH + H+ (R00267, EC 1.1.1.42). Catalysed by isocitrate dehydrogenase: MM271_09530, icd (MM271_19840).
10. Isocitrate => cis-Aconitate. Isocitrate <=> cis-Aconitate + H2O (R01900, EC 4.2.1.3). Catalysed by aconitate hydratase A / 2-methylisocitrate dehydratase: acnA (MM271_15600).
11. cis-Aconitate => Citrate. Citrate <=> cis-Aconitate + H2O (R01325, EC 4.2.1.3). Catalysed by aconitate hydratase A / 2-methylisocitrate dehydratase: acnA.
12. Citrate => (3S)-Citryl-CoA. Reaction R01322. No gene is listed for this step.
13. (3S)-Citryl-CoA => Oxaloacetate + Acetyl-CoA. Reaction R00354. No gene is listed for this step.

## Further reactions
* Acetyl-CoA => Malonyl-CoA. ATP + Acetyl-CoA + HCO3- <=> ADP + Orthophosphate + Malonyl-CoA (R00742, EC 6.4.1.2). Catalysed by acetyl-CoA carboxylase, biotin carboxylase subunit: accC (MM271_10125), MM271_17960; acetyl-CoA carboxylase carboxyl transferase subunit alpha: accA (MM271_19875); acetyl-CoA carboxylase carboxyl transferase subunit beta: accD (MM271_19880); acetyl-CoA carboxylase biotin carboxyl carrier protein: accB (MM271_10120), MM271_17955.
* (S)-Methylmalonyl-CoA => (R)-Methylmalonyl-CoA. (R)-Methylmalonyl-CoA <=> (S)-Methylmalonyl-CoA (R02765, EC 5.1.99.1). Catalysed by methylmalonyl-CoA/ethylmalonyl-CoA epimerase: mce (MM271_10340).
* (R)-Methylmalonyl-CoA <=> Succinyl-CoA (R00833, EC 5.4.99.2). Catalysed by methylmalonyl-CoA mutase: scpA (MM271_18890), MM271_18895.
* Crotonoyl-CoA => (S)-3-Hydroxybutanoyl-CoA. (S)-3-Hydroxybutanoyl-CoA <=> Crotonoyl-CoA + H2O (R03026, EC 4.2.1.17). Catalysed by enoyl-CoA hydratase / 3-hydroxyacyl-CoA dehydrogenase: MM271_15795.
* (S)-3-Hydroxybutanoyl-CoA => Acetoacetyl-CoA. (S)-3-Hydroxybutanoyl-CoA + NAD+ <=> Acetoacetyl-CoA + NADH + H+ (R01975, EC 1.1.1.35). Catalysed by enoyl-CoA hydratase / 3-hydroxyacyl-CoA dehydrogenase: MM271_15795.
* Acetoacetyl-CoA => Acetyl-CoA. 2 Acetyl-CoA <=> CoA + Acetoacetyl-CoA (R00238, EC 2.3.1.9). Catalysed by acetyl-CoA C-acetyltransferase: MM271_08615, MM271_17980, MM271_22880.
* Formate + Tetrahydrofolate => 10-Formyltetrahydrofolate. Tetrahydrofolate + Formate + ATP <=> ADP + Orthophosphate + 10-Formyltetrahydrofolate (R00943, EC 6.3.4.3). Catalysed by formate--tetrahydrofolate ligase: MM271_04435.
* 10-Formyltetrahydrofolate => 5,10-Methenyltetrahydrofolate. 5,10-Methenyltetrahydrofolate + H2O <=> 10-Formyltetrahydrofolate + H+ (R01655, EC 3.5.4.9). Catalysed by methylenetetrahydrofolate dehydrogenase (NADP+) / methenyltetrahydrofolate cyclohydrolase: folD (MM271_10140).
* 5,10-Methenyltetrahydrofolate => 5,10-Methylenetetrahydrofolate. 5,10-Methylenetetrahydrofolate + NADP+ <=> 5,10-Methenyltetrahydrofolate + NADPH (R01220, EC 1.5.1.5). Catalysed by methylenetetrahydrofolate dehydrogenase (NADP+) / methenyltetrahydrofolate cyclohydrolase: folD.
* Acetate => Acetyl-CoA. ATP + Acetate + CoA <=> AMP + Diphosphate + Acetyl-CoA (R00235, EC 6.2.1.1). Catalysed by acetyl-CoA synthetase: acsA (MM271_20090).

## Modules complete in this genome
* Phosphate acetyltransferase-acetate kinase pathway, acetyl-CoA => acetate (M00579)
